# Valine, leucine and isoleucine degradation - Legionella antarctica
KEGG pathway lant00280
Organism: Legionella antarctica (Prokaryotes > Bacteria > other Gammaproteobacteria > Legionella)
Derived from the reference map by orthology, which does not show that the pathway is active here.
Only part of this genome's gene assignments is listed here.
Class: Metabolism > Amino acid metabolism

## Leucine degradation, leucine => acetoacetate + acetyl-CoA (module M00036, partly present)
1) L-Leucine <=> 4-Methyl-2-oxopentanoate. Reaction R01090.
2) 4-Methyl-2-oxopentanoate + Enzyme N6-(lipoyl)lysine => [Dihydrolipoyllysine-residue (2-methylpropanoyl)transferase] S-(3-methylbutanoyl)dihydrolipoyllysine. 4-Methyl-2-oxopentanoate + Thiamin diphosphate <=> 3-Methyl-1-hydroxybutyl-ThPP + CO2 (R07601, EC 1.2.4.4). Catalysed by 2-oxoisovalerate dehydrogenase E1 component subunit alpha: TUM19329_18740; 2-oxoisovalerate dehydrogenase E1 component subunit beta: TUM19329_18730; 2-oxoisovalerate dehydrogenase E1 component: TUM19329_06560. Then: 3-Methyl-1-hydroxybutyl-ThPP + Enzyme N6-(lipoyl)lysine <=> [Dihydrolipoyllysine-residue (2-methylpropanoyl)transferase] S-(3-methylbutanoyl)dihydrolipoyllysine + Thiamin diphosphate (R07602, EC 1.2.4.4). Catalysed by 2-oxoisovalerate dehydrogenase E1 component subunit alpha: TUM19329_18740; 2-oxoisovalerate dehydrogenase E1 component subunit beta: TUM19329_18730; 2-oxoisovalerate dehydrogenase E1 component: TUM19329_06560.
3) [Dihydrolipoyllysine-residue (2-methylpropanoyl)transferase] S-(3-methylbutanoyl)dihydrolipoyllysine => 3-Methylbutanoyl-CoA + Enzyme N6-(dihydrolipoyl)lysine. 3-Methylbutanoyl-CoA + Enzyme N6-(dihydrolipoyl)lysine <=> CoA + [Dihydrolipoyllysine-residue (2-methylpropanoyl)transferase] S-(3-methylbutanoyl)dihydrolipoyllysine (R04097, EC 2.3.1.168). Catalysed by 2-oxoisovalerate dehydrogenase E2 component (dihydrolipoyl transacylase): TUM19329_18720.
4) Enzyme N6-(dihydrolipoyl)lysine => Enzyme N6-(lipoyl)lysine. Enzyme N6-(dihydrolipoyl)lysine + NAD+ <=> Enzyme N6-(lipoyl)lysine + NADH + H+ (R07618, EC 1.8.1.4). Catalysed by dihydrolipoyl dehydrogenase: lpdA (TUM19329_20500).
5) From the product of step 3: 3-Methylbutanoyl-CoA => 3-Methylcrotonyl-CoA. 3-Methylbutanoyl-CoA + FAD <=> 3-Methylcrotonyl-CoA + FADH2 (R04095, EC 1.3.8.4). Catalysed by isovaleryl-CoA dehydrogenase: TUM19329_25230.
6) 3-Methylcrotonyl-CoA => 3-Methylglutaconyl-CoA. ATP + 3-Methylcrotonyl-CoA + HCO3- <=> ADP + Orthophosphate + 3-Methylglutaconyl-CoA (R04138, EC 6.4.1.4). Catalysed by 3-methylcrotonyl-CoA carboxylase alpha subunit: TUM19329_25270; 3-methylcrotonyl-CoA carboxylase beta subunit: TUM19329_25250.
7) 3-Methylglutaconyl-CoA <=> (S)-3-Hydroxy-3-methylglutaryl-CoA. (S)-3-Hydroxy-3-methylglutaryl-CoA <=> 3-Methylglutaconyl-CoA + H2O (R02085, EC 4.2.1.18). Catalysed by methylglutaconyl-CoA hydratase: TUM19329_25260.
8) (S)-3-Hydroxy-3-methylglutaryl-CoA => Acetoacetate. (S)-3-Hydroxy-3-methylglutaryl-CoA <=> Acetyl-CoA + Acetoacetate (R01360, EC 4.1.3.4). Catalysed by hydroxymethylglutaryl-CoA lyase: mvaB (TUM19329_25280).

## Further reactions
* L-Leucine <=> 4-Methyl-2-oxopentanoate. L-Leucine + H2O + NAD+ <=> 4-Methyl-2-oxopentanoate + Ammonia + NADH + H+ (R01088, EC 1.4.1.9). Catalysed by leucine dehydrogenase: TUM19329_28250.
* 3-Methyl-2-oxobutanoic acid + Thiamin diphosphate => 2-Methyl-1-hydroxypropyl-ThPP. 3-Methyl-2-oxobutanoic acid + Thiamin diphosphate <=> 2-Methyl-1-hydroxypropyl-ThPP + CO2 (R07599, EC 1.2.4.4). Catalysed by 2-oxoisovalerate dehydrogenase E1 component subunit alpha: TUM19329_18740; 2-oxoisovalerate dehydrogenase E1 component subunit beta: TUM19329_18730; 2-oxoisovalerate dehydrogenase E1 component: TUM19329_06560.
* 2-Methyl-1-hydroxypropyl-ThPP + Enzyme N6-(lipoyl)lysine <=> [Dihydrolipoyllysine-residue (2-methylpropanoyl)transferase] S-(2-methylpropanoyl)dihydrolipoyllysine + Thiamin diphosphate (R07600, EC 1.2.4.4). Catalysed by 2-oxoisovalerate dehydrogenase E1 component subunit alpha: TUM19329_18740; 2-oxoisovalerate dehydrogenase E1 component subunit beta: TUM19329_18730; 2-oxoisovalerate dehydrogenase E1 component: TUM19329_06560.
* (S)-3-Methyl-2-oxopentanoic acid + Thiamin diphosphate => 2-Methyl-1-hydroxybutyl-ThPP. (S)-3-Methyl-2-oxopentanoic acid + Thiamin diphosphate <=> 2-Methyl-1-hydroxybutyl-ThPP + CO2 (R07603, EC 1.2.4.4). Catalysed by 2-oxoisovalerate dehydrogenase E1 component subunit alpha: TUM19329_18740; 2-oxoisovalerate dehydrogenase E1 component subunit beta: TUM19329_18730; 2-oxoisovalerate dehydrogenase E1 component: TUM19329_06560.
* Enzyme N6-(lipoyl)lysine + 2-Methyl-1-hydroxybutyl-ThPP => [Dihydrolipoyllysine-residue (2-methylpropanoyl)transferase] S-(2-methylbutanoyl)dihydrolipoyllysine + Thiamin diphosphate. 2-Methyl-1-hydroxybutyl-ThPP + Enzyme N6-(lipoyl)lysine <=> [Dihydrolipoyllysine-residue (2-methylpropanoyl)transferase] S-(2-methylbutanoyl)dihydrolipoyllysine + Thiamin diphosphate (R07604, EC 1.2.4.4). Catalysed by 2-oxoisovalerate dehydrogenase E1 component subunit alpha: TUM19329_18740; 2-oxoisovalerate dehydrogenase E1 component subunit beta: TUM19329_18730; 2-oxoisovalerate dehydrogenase E1 component: TUM19329_06560.
* [Dihydrolipoyllysine-residue (2-methylpropanoyl)transferase] S-(2-methylbutanoyl)dihydrolipoyllysine => (S)-2-Methylbutanoyl-CoA + Enzyme N6-(dihydrolipoyl)lysine. (S)-2-Methylbutanoyl-CoA + Enzyme N6-(dihydrolipoyl)lysine <=> CoA + [Dihydrolipoyllysine-residue (2-methylpropanoyl)transferase] S-(2-methylbutanoyl)dihydrolipoyllysine (R03174, EC 2.3.1.168). Catalysed by 2-oxoisovalerate dehydrogenase E2 component (dihydrolipoyl transacylase): TUM19329_18720.
* 2-Methylbut-2-enoyl-CoA => (2S,3S)-3-Hydroxy-2-methylbutanoyl-CoA. (2S,3S)-3-Hydroxy-2-methylbutanoyl-CoA <=> 2-Methylbut-2-enoyl-CoA + H2O (R04204, EC 4.2.1.17). Catalysed by 3-hydroxyacyl-CoA dehydrogenase / enoyl-CoA hydratase / 3-hydroxybutyryl-CoA epimerase: yfcX (TUM19329_18420).
* (2S,3S)-3-Hydroxy-2-methylbutanoyl-CoA <=> 2-Methylacetoacetyl-CoA. (2S,3S)-3-Hydroxy-2-methylbutanoyl-CoA + NAD+ <=> 2-Methylacetoacetyl-CoA + NADH + H+ (R04203, EC 1.1.1.35). Catalysed by 3-hydroxyacyl-CoA dehydrogenase / enoyl-CoA hydratase / 3-hydroxybutyryl-CoA epimerase: yfcX.
* 2-Methylacetoacetyl-CoA => Propanoyl-CoA + Acetyl-CoA. Propanoyl-CoA + Acetyl-CoA <=> CoA + 2-Methylacetoacetyl-CoA (R00927, EC 2.3.1.16). Catalysed by acetyl-CoA acyltransferase: fadA (TUM19329_16510).
* Acetyl-CoA <=> Acetoacetyl-CoA. 2 Acetyl-CoA <=> CoA + Acetoacetyl-CoA (R00238, EC 2.3.1.16, 2.3.1.9). Catalysed by acetyl-CoA C-acetyltransferase: TUM19329_18410, atoB (TUM19329_25240); acetyl-CoA acyltransferase: fadA.
* Acetyl-CoA + Acetoacetyl-CoA => (S)-3-Hydroxy-3-methylglutaryl-CoA. (S)-3-Hydroxy-3-methylglutaryl-CoA + CoA <=> Acetyl-CoA + H2O + Acetoacetyl-CoA (R01978, EC 2.3.3.10). Catalysed by hydroxymethylglutaryl-CoA synthase: TUM19329_30260.
* [Dihydrolipoyllysine-residue (2-methylpropanoyl)transferase] S-(2-methylpropanoyl)dihydrolipoyllysine => 2-Methylpropanoyl-CoA + Enzyme N6-(dihydrolipoyl)lysine. 2-Methylpropanoyl-CoA + Enzyme N6-(dihydrolipoyl)lysine <=> CoA + [Dihydrolipoyllysine-residue (2-methylpropanoyl)transferase] S-(2-methylpropanoyl)dihydrolipoyllysine (R02662, EC 2.3.1.168). Catalysed by 2-oxoisovalerate dehydrogenase E2 component (dihydrolipoyl transacylase): TUM19329_18720.
* 2-Methylprop-2-enoyl-CoA => (S)-3-Hydroxyisobutyryl-CoA. 2-Methylprop-2-enoyl-CoA + H2O <=> (S)-3-Hydroxyisobutyryl-CoA (R04224, EC 4.2.1.17). Catalysed by 3-hydroxyacyl-CoA dehydrogenase / enoyl-CoA hydratase / 3-hydroxybutyryl-CoA epimerase: yfcX.
* (S)-3-Hydroxyisobutyrate <=> (S)-Methylmalonate semialdehyde. (S)-3-Hydroxyisobutyrate + NAD+ <=> (S)-Methylmalonate semialdehyde + NADH + H+ (R05066, EC 1.1.1.31). Catalysed by 3-hydroxyisobutyrate dehydrogenase: TUM19329_02420.
* 3-Methylcrotonyl-CoA <=> 3-Hydroxyisovaleryl-CoA. 3-Hydroxyisovaleryl-CoA <=> 3-Methylcrotonyl-CoA + H2O (R04137, EC 4.2.1.17). Catalysed by 3-hydroxyacyl-CoA dehydrogenase / enoyl-CoA hydratase / 3-hydroxybutyryl-CoA epimerase: yfcX.
* Acetoacetate => Acetoacetyl-CoA. ATP + Acetoacetate + CoA <=> AMP + Diphosphate + Acetoacetyl-CoA (R01357, EC 6.2.1.16). Catalysed by acetoacetyl-CoA synthetase: TUM19329_25290.
* L-Valine <=> 3-Methyl-2-oxobutanoic acid. L-Valine + H2O + NAD+ <=> 3-Methyl-2-oxobutanoic acid + Ammonia + NADH + H+ (R01434, EC 1.4.1.9). Catalysed by leucine dehydrogenase: TUM19329_28250.
* 2-Methyl-3-oxopropanoate => Propanoyl-CoA. 2-Methyl-3-oxopropanoate + CoA + NAD+ <=> Propanoyl-CoA + CO2 + NADH + H+ (R00922, EC 1.2.1.27). Catalysed by malonate-semialdehyde dehydrogenase (acetylating) / methylmalonate-semialdehyde dehydrogenase: mmsA (TUM19329_02430).
* L-3-Aminoisobutanoate <=> (S)-Methylmalonate semialdehyde. L-3-Aminoisobutanoate + 2-Oxoglutarate <=> (S)-Methylmalonate semialdehyde + L-Glutamate (R04188, EC 2.6.1.22). Catalysed by 4-aminobutyrate aminotransferase / (S)-3-amino-2-methylpropionate transaminase / 5-aminovalerate transaminase: gabT (TUM19329_16150).
